Organism: Homo sapiens

Components:
1. LRRC20 (Leucine-rich repeat-containing protein 20, UniProt Q8TCA0)
2. SUGT1 (Protein SGT1 homolog, UniProt Q9Y2Z0)

hu.MAP: huMAP3_11612.1
Evidence: machine learning method evidence used in automatic assertion (ECO:0008004)

Complex: Predicted complex LRRC20-SUGT1
Complex Portal accession: CPX-25388